Organism: Microbacterium ginsengiterrae. Proteins placed by automatic annotation (unreviewed entries).

Member: trehalose-phosphatase (EC 3.1.3.12). Genes: HD600_002455 (A0A7W9CEE6)
  alpha,alpha-trehalose 6-phosphate + H2O = alpha,alpha-trehalose + phosphate [RHEA:23420]

Pathway: trehalose biosynthesis (glycan biosynthesis) in Microbacterium ginsengiterrae.
